Christensenella massiliensis CA70
=================================

Carbohydrate-active enzymes of this genome, by CAZy family (locus or protein name [GenBank protein]).
Taxonomy ID: 1805714
Lineage: cellular organisms; Bacteria; Bacillati; Bacillota; Clostridia; Christensenellales; Christensenellaceae; Christensenella
Glycoside Hydrolases (GH) in 16 proteins; GlycosylTransferases (GT) in 20 proteins; Carbohydrate Esterases (CE) in 5 proteins; Carbohydrate-Binding Modules (CBM) in 2 proteins

GH3 (3): PUP29_06060 [XCC63478.1]; PUP29_03605 [XCC63013.1]; PUP29_07565 [XCC61389.1]
GH4 (1): PUP29_02305 (MelA) [XCC62776.1]
GH13 (1): PUP29_07085 [XCC63558.1]
GH23 (1): PUP29_03580 [XCC63008.1]
GH32 (2): PUP29_07190 [XCC61320.1]; PUP29_07215 [XCC61324.1]
GH38 (2): PUP29_06700 [XCC61227.1]; PUP29_06745 [XCC61235.1]
GH73 (1): PUP29_00610 [XCC62467.1]
GH77 (1): PUP29_03475 (MalQ) [XCC62988.1]
GHnc (2): PUP29_05510 [XCC63371.1]; PUP29_11620 [XCC62165.1]
GT2 (8): PUP29_11650 [XCC62171.1]; PUP29_00550 [XCC62460.1]; PUP29_03140 [XCC62931.1]; PUP29_07095 [XCC61301.1]; PUP29_10330 [XCC61915.1]; PUP29_04555 [XCC63191.1]; PUP29_07135 [XCC61309.1]; PUP29_01705 [XCC62670.1]
GT2+GT2 (1): PUP29_11875 [XCC62215.1]
GT4 (1): PUP29_07570 [XCC61390.1]
GT5 (1): PUP29_03450 (GlgA) [XCC62984.1]
GT28 (2): PUP29_04310 [XCC63144.1]; PUP29_04265 [XCC63135.1]
GT35 (1): PUP29_03440 [XCC62982.1]
GT39 (1): PUP29_02065 [XCC62731.1]
GT51 (1): PUP29_11940 [XCC62227.1]
GT119 (3): PUP29_10550 [XCC61955.1]; PUP29_00960 (FtsW) [XCC62533.1]; PUP29_10145 [XCC61884.1]
GTnc (1): PUP29_11870 [XCC62214.1]
CE4 (4): PUP29_06530 [XCC61195.1]; PUP29_00265 [XCC62413.1]; PUP29_06520 [XCC61193.1]; PUP29_06535 [XCC61196.1]
CE14 (1): PUP29_01845 [XCC62696.1]
CBM34+GH13 (1): PUP29_03435 [XCC62981.1]
CBM48+GH13 (1): PUP29_03465 (GlgB) [XCC62986.1]